One subsystem of AGORA2 Prevotella maculosa OT 289, a genome-scale metabolic model of Prevotella maculosa OT 289, version 2.01: 3 reactions and 2 genes.
Reactions are grouped by the subsystem they have in other AGORA2 strains.

reaction | equation | compartment | EC | gene rule | PMID
Oxaloacetate Decarboxylase | H+ + Oxaloacetate → CO2 + Pyruvate | cytoplasm | 1.1.1.38, 1.1.1.40, 4.1.1.-, 4.1.1.3 | HMPREF9944_RS07045 | -
Isocitrate:NADP+ Oxidoreductase (Decarboxylating) Ec:1.1.1.42 | Isocitrate + NADP+ ⇌ oxalatosuccinate(3-) + H+ + NADPH | cytoplasm | 1.1.1.42 | HMPREF9944_RS00580 | -
Oxalosuccinate:NADP+ Oxidoreductase (Decarboxylating) Ec:1.1.1.42 | oxalatosuccinate(3-) + H+ → 2-Oxoglutarate + CO2 | cytoplasm | 1.1.1.42 | HMPREF9944_RS00580 | -

Subsystem: Unassigned